One subsystem of Gut microbiome atlas model msp_0181, a genome-scale metabolic model of unclassified Marvinbryantia (metagenomic species pangenome msp_0181): 22 reactions.
The model file names no subsystems; reactions are grouped by the subsystem or pathway that their identifiers have in BiGG, VMH, KEGG or MetaCyc, so a group may be only a fragment of its pathway.

1. serine O-acetyltransferase, EC 2.3.1.30
   Acetyl-CoA + L-Serine => CoA + O-Acetyl-L-serine  (cytosol)

2. O3-Acetyl-L-serine acetate-lyase (adding hydrogen sulfide), EC 2.5.1.47, 2.5.1.65, 4.2.99.8
   H2S + O-Acetyl-L-serine => Acetate + H+ + L-Cysteine  (cytosol)

3. O-Acetyl-L-homoserine succinate-lyase (adding cysteine), EC 2.5.1.49, 4.2.99.9
   L-Cysteine + O-Acetyl-L-homoserine <=> Acetate + Cystathionine  (cytosol)

4. L-Cysteine L-homocysteine-lyase (deaminating), EC 4.1.99.1, 4.4.1.1, 4.4.1.8
   H2O + L-Cysteine => NH3 + Pyruvate + H2S  (cytosol)

5. L-Cystine Lysteine-lyase (deaminating), EC 4.4.1.1, 4.4.1.8
   H2O + L-Cystine <=> NH3 + Pyruvate + Thiocysteine  (cytosol)

6. O-Acetyl-L-homoserine acetate-lyase (adding methanethiol), EC 2.5.1.49, 4.2.99.8, 4.2.99.10
   H2S + O-Acetyl-L-homoserine => Acetate + H+ + Homocysteine  (cytosol)

7. 5-Methyltetrahydrofolate:L-homocysteine S-methyltransferase, EC 2.1.1.13, 2.1.1.14
   5-Methyltetrahydrofolate + Homocysteine => L-Methionine + Tetrahydrofolate  (cytosol)

8. ATP:L-methione S-adenosyltransferase, EC 2.5.1.6
   H2O + ATP + L-Methionine <=> Phosphate + PPi + S-Adenosyl-L-methionine  (cytosol)

9. S-Adenosyl-L-methionine:DNA (cytosine-5-)-methyltransferase, EC 2.1.1.37
   S-Adenosyl-L-methionine + DNA cytosine => S-Adenosyl-homocysteine + H+ + DNA 5-methylcytosine  (cytosol)

10. S-Adenosyl-L-homocysteine homocysteinylribohydrolase, EC 3.2.2.9
   H2O + S-Adenosyl-homocysteine <=> Adenine + S-Ribosylhomocysteine  (cytosol)

11. Methylthioadenosine methylthioribohydrolase, EC 3.2.2.16, 3.2.2.9
   H2O + 5-Methylthioadenosine <=> Adenine + 5-Methylthio-D-ribose  (cytosol)

12. L-Methionine methanethiol-lyase (deaminating), EC 4.4.1.11
   H2O + L-Methionine <=> NH3 + 2-Oxobutyrate + MTTL  (cytosol)

13. O-Succinyl-L-homoserine succinate-lyase (adding cysteine), EC 2.5.1.48, 4.2.99.9, 2.5.1.-
   H2S + O-Succinyl-L-homoserine => Succinate + H+ + Homocysteine  (cytosol)

14. L-Cysteine:2-oxoglutarate aminotransferase, EC 2.6.1.3, 2.6.1.1
   2-Oxoglutarate + L-Cysteine <=> L-Glutamate + Mercaptopyruvate  (cytosol)

15. L-Cysteate:2-oxoglutarate aminotransferase, EC 2.6.1.1
   2-Oxoglutarate + L-Cysteate <=> L-Glutamate + 3-Sulfopyruvate  (cytosol)

16. 3-Sulfino-L-alanine:2-oxoglutarate aminotransferase, EC 2.6.1.1
   L-Glutamate + 3-Sulfinopyruvate => 2-Oxoglutarate + 3-Sulfinoalanine  (cytosol)

17. 3-Mercaptolactate:NAD+ oxidoreductase, EC 1.1.1.27
   NADH + H+ + Mercaptopyruvate => NAD + 3-Mercaptolactate  (cytosol)

18. L-Serine hydro-lyase (deaminating), EC 4.3.1.17
   L-Serine <=> H2O + Dehydroalanine  (cytosol)

19. Acetyl-CoA:L-homoserine O-acetyltransferase, EC 2.3.1.31
   Acetyl-CoA + L-Homoserine => CoA + O-Acetyl-L-homoserine  (cytosol)

20. O-Acetyl-L-homoserine acetate-lyase (adding methanethiol), EC 2.5.1.49
   H2S2O3 + O-Acetyl-L-homoserine + trdrd => Acetate + Sulfite + Homocysteine + trdox  (cytosol)

21. Succinyl-CoA:L-homoserine O-succinyltransferase, EC 2.3.1.46
   Succinyl-CoA + L-Homoserine => CoA + O-Succinyl-L-homoserine  (cytosol)

22. O-Succinyl-L-homoserine succinate-lyase (adding cysteine), EC 2.5.1.48, 4.2.99.9
   H2O + O-Succinyl-L-homoserine => NH3 + Succinate + H+ + 2-Oxobutyrate  (cytosol)

Subsystem: Cysteine and methionine metabolism